RNA processing > pre-mRNA splicing > U2-type-intron-specific major spliceosome > U1 small nuclear ribonucleoprotein particle (snRNP) > accessory protein activities > pre-mRNA-processing protein (PRP40C)
Saccharum spontaneum, MapMan bin assignment (PLAZA 5.0)

Identifier: 16.2.1.1.5.5
Parent bin: RNA processing > pre-mRNA splicing > U2-type-intron-specific major spliceosome > U1 small nuclear ribonucleoprotein particle (snRNP) > accessory protein activities

Genes assigned to this bin (7):
Sspon.01G0019810-1A, Sspon.01G0019810-1P, Sspon.01G0019810-1T, Sspon.01G0019810-2B, Sspon.01G0019810-2P, Sspon.01G0019810-3C, Sspon.01G0019810-4D
